Organism: Triticum aestivum
Source: MapMan bin assignment (PLAZA 5.0)

Genes assigned to this bin (6):
LOC123102026, LOC123105258, LOC123110143, LOC123113515, LOC123119162, LOC123123046

MapMan bin: Lipid metabolism > sphingolipid biosynthesis > sphingolipid fatty acid 2-hydroxylase (FAH)
Identifier: 5.4.11
Parent bin: Lipid metabolism > sphingolipid biosynthesis
